# Solute transport > primary active transport > P-type ATPase superfamily > P4 family > phospholipid flippase complex > regulatory component ALIS

Organism: Secale cereale
Source: MapMan bin assignment (PLAZA 5.0)

Genes assigned to this bin (7):
- GWHGASIY004814
- GWHGASIY028161
- GWHGASIY028683
- GWHGASIY030057
- GWHGASIY030090
- GWHGASIY031486
- GWHGASIY041483

Identifier: 24.1.2.4.1.2
Parent bin: Solute transport > primary active transport > P-type ATPase superfamily > P4 family > phospholipid flippase complex
